A KEGG organism pathway
Organism: Cupriavidus pauculus (Prokaryotes > Bacteria > Betaproteobacteria > Cupriavidus)
The steps and any description are KEGG's general ones. This genome's genes are matched to them by orthology.

Reaction sequence 1 (genes listed for only part of it):
(1) Triacylglycerol => 1,2-Diacyl-sn-glycerol. Triacylglycerol + H2O <=> 1,2-Diacyl-sn-glycerol + Fatty acid (R02250, EC 3.1.1.3). Catalysed by triacylglycerol lipase: EHF44_17670.
(2) 1,2-Diacyl-sn-glycerol => 1-Acylglycerol. 1,2-Diacyl-sn-glycerol + H2O <=> 1-Acylglycerol + Fatty acid (R02687, EC 3.1.1.3). Catalysed by triacylglycerol lipase: EHF44_17670.
(3) 1-Acylglycerol => Glycerol. Reaction R01351. No gene is listed for this step.

Further reactions:
  1-Acyl-sn-glycerol 3-phosphate => Phosphatidate. Phosphatidate + CoA <=> 1-Acyl-sn-glycerol 3-phosphate + Acyl-CoA (R02241, EC 2.3.1.51). Catalysed by 1-acyl-sn-glycerol-3-phosphate acyltransferase: EHF44_03160, EHF44_09170.
  Glycerol => sn-Glycerol 3-phosphate. ATP + Glycerol <=> ADP + sn-Glycerol 3-phosphate (R00847, EC 2.7.1.30). Catalysed by glycerol kinase: glpK (EHF44_11560).
  Acyl phosphate + sn-Glycerol 3-phosphate => 1-Acyl-sn-glycerol 3-phosphate. Acyl phosphate + sn-Glycerol 3-phosphate <=> 1-Acyl-sn-glycerol 3-phosphate + Orthophosphate (R12241, EC 2.3.1.275). Catalysed by acyl phosphate:glycerol-3-phosphate acyltransferase: plsY (EHF44_02835).
  1,2-Diacyl-sn-glycerol => Phosphatidate. ATP + 1,2-Diacyl-sn-glycerol <=> ADP + Phosphatidate (R02240, EC 2.7.1.107). Catalysed by diacylglycerol kinase (ATP): EHF44_17865.
  1,2-Diacyl-sn-glycerol => 1,2-Diacyl-3-alpha-D-glucosyl-sn-glycerol. UDP-glucose + 1,2-Diacyl-sn-glycerol <=> UDP + 1,2-Diacyl-3-alpha-D-glucosyl-sn-glycerol (R10850, EC 2.4.1.337). Catalysed by 1,2-diacylglycerol 3-alpha-glucosyltransferase/glucuronosyltransferase: EHF44_17860.
  D-Glyceraldehyde <=> D-Glycerate. D-Glyceraldehyde + NAD+ + H2O <=> D-Glycerate + NADH + H+ (R01752, EC 1.2.1.3). Catalysed by aldehyde dehydrogenase (NAD+): EHF44_02245, EHF44_24575, EHF44_13860, EHF44_13355.
  D-Glycerate => 2-Phospho-D-glycerate. D-Glycerate + ATP <=> 2-Phospho-D-glycerate + ADP (R08572, EC 2.7.1.165). Catalysed by glycerate 2-kinase: EHF44_03365, EHF44_06155.
  Acyl-[acyl-carrier protein] => Acyl phosphate. Acyl-[acyl-carrier protein] + Orthophosphate <=> Acyl phosphate + Acyl-carrier protein (R12240, EC 2.3.1.274). Catalysed by phosphate acyltransferase: plsX (EHF44_11210).

Compounds on the reference map, across all species:
UDP-glucose; Acyl-CoA; sn-Glycerol 3-phosphate; D-Glucose 1-phosphate; Glycerone phosphate; Glycerol; Fatty acid; Acyl-[acyl-carrier protein]; Glycerone; 3-Phospho-D-glycerate; D-Glycerate; Phosphatidate; Triacylglycerol; D-Glyceraldehyde; 2-Phospho-D-glycerate; 1,2-Diacyl-sn-glycerol; 1-Acyl-sn-glycerol 3-phosphate; 3-Hydroxypropanal; 1-Acylglycerol; Acyl phosphate; Propane-1,3-diol; 1,2-Diacyl-3-beta-D-galactosyl-sn-glycerol; 3-D-Glucosyl-1,2-diacylglycerol; 2-Acyl-3-O-(beta-D-galactosyl)-sn-glycerol; 1,2-Diacyl-3-[3-(alpha-D-N-acetylneuraminyl)-beta-D-galactosyl]-sn-glycerol; 3-beta-D-Galactosyl-sn-glycerol; Digalactosyl-diacylglycerol; Acyl1-monogalactosyl-diacylglycerol; Diglucosyldiacylglycerol; Glycerophosphoglycoglycerolipid; Lipoteichoic acid; 1,2-Diacyl-3-alpha-D-glucosyl-sn-glycerol; alpha-Kojibiosyldiacylglycerol; UDP-6-sulfoquinovose; Sulfoquinovosyldiacylglycerol; Glycerophosphoglycoglycerolipid; Lipoteichoic acid; 1,2-Diacyl-3-O-[beta-D-galactosyl-(1->6)-beta-D-galactosyl]-sn-glycerol

The pathway described above: Glycerolipid metabolism - Cupriavidus pauculus
KEGG pathway cpau00561
Class: Metabolism > Lipid metabolism

Related pathways:
  Glycolysis / Gluconeogenesis; Fatty acid degradation; Glycerophospholipid metabolism
